glycine betaine biosynthesis III (plants)

Organism: Cajanus Cajan
Source: PigeonpeaCyc enzyme list, placed on PMN pathways by enzyme name (computationally predicted pathway/genome database)

Identifier: PWY1F-353
Synonyms: glycine betaine biosynthesis
Pathway class: Betaine Biosynthesis
Linked pathways: choline -> choline biosynthesis I
Evidence in the reference record: computational

Summary (from the reference record of this pathway):
General background Glycine betaine (N,N,N-trimethylglycine) is a very efficient osmolyte found in a wide range of bacteria and plants, where it is accumulated at high cytoplasmic concentrations in response to osmotic stress, to act as an osmoprotectant. In addition to its osmoprotectant activity, glycine betaine is also a potent protectant against mutagenic compounds [PMID 12730887, 15802867] and radiation-induced damage [PMID 12841603]. Glycine betaine can either be taken up directly from the environment, or synthesized. A common biosynthesis pathway for glycine betaine is from choline, utilizing a two-step pathway with betaine aldehyde as intermediate. This pathway is conserved in bacteria and plants, but shows divergence in the enzymes involved. Gram-negative bacteria, Gram-positive bacteria and higher plants all use a betaine aldehyde dehydrogenase (EC 1.2.1.8) to catalyze the conversion of betaine aldehyde to glycine betaine. The choline-to-betaine aldehyde reaction, however, is divergent: Gram-negative bacteria such as E. coli, Pseudomonas aeruginosa, and Synorhizobium meliloti utilize a choline dehydrogenase (EC 1.1.99.1) (see glycine betaine biosynthesis I (Gram-negative bacteria)), Gram-positive bacteria, such as Bacillus subtilis, use an alcohol dehydrogenase (EC 1.1.1.1) (see glycine betaine biosynthesis II (Gram-positive bacteria)), while high plants use a choline monooxygenase (EC 1.14.15.7) (this pathway). Certain Gram-positive bacteria, such as Arthrobacter pascens and Arthrobacter globiformis, as well as the fungus Cylindrocarpon didymun, use yet another enzyme to catalyze this conversion: they use a soluble choline oxidase that catalyzes both steps (see choline degradation II). There exists at least one more variation for the synthesis of glycine betaine, which is found in several halotolerant bacteria. The pathway was found in Halorhodospira halochloris (previously known as Ectothiorhodospira halochloris) and several other organisms, which synthesize glycine betaine from glycine through a series of methylation reactions [PMID 10896953] (see glycine betaine biosynthesis IV (from glycine)). However, since methylation reactions are among the most energy-consuming processes in nature (the regeneration of one active methyl group of S-adenosylmethionine costs the cell 12 ATP equivalents), it is not surprising that this pathway is less common. About this pathway Glycine betain biosynthesis in plants differs from that in bacteria and animal. Plants convert choline to betaine aldehyde by the activity of choline monooxygenase, a Rieske type iron-sulfur-containing enzyme, whereas bacteria and animals catalyze this reaction utilizing either choline dehydrogenase or choline oxidase. The two enzymes of this pathway have been characterized in plants including spinach and sugar beet. Arabidopsis is generally considered a non-glycine betaine accumulating plant [PMID 12192001], yet data suggests the endogenous glycine betaine level can be induced by cold acclimation and water stress [PMID 11378169].

Steps:
1. choline + dioxygen + 2 reduced ferredoxin [iron-sulfur] cluster + 2 H+ => betaine aldehyde hydrate + H2O + 2 oxidized ferredoxin [iron-sulfur] cluster (EC 1.14.15.7; RXN1F-357)
   enzyme: choline monooxygenase, encoded by CAJAN_25086.1
2. betaine aldehyde hydrate <=> betaine aldehyde + H2O (RXN-6268; spontaneous)
3. betaine aldehyde + NAD+ + H2O => 2 H+ + glycine betaine + NADH (EC 1.2.1.8; BADH-RXN)
   enzyme: betaine aldehyde dehydrogenase, encoded by CAJAN_34078.1, CAJAN_31552.1

Genes (3): CAJAN_25086.1, CAJAN_34078.1, CAJAN_31552.1
